Pathway: Glycerophospholipid metabolism - Nitratifractor salsuginis
KEGG pathway nsa00564
Organism: Nitratifractor salsuginis (Prokaryotes > Bacteria > Campylobacterota > Nitratifractor)
Derived from the reference map by orthology, which does not show that the pathway is active here.
Class: Metabolism > Lipid metabolism

Phosphatidylethanolamine (PE) biosynthesis, PA => PS => PE (module M00093, complete in this genome):
1) Phosphatidate => CDP-diacylglycerol. CTP + Phosphatidate <=> Diphosphate + CDP-diacylglycerol (R01799, EC 2.7.7.41). Catalysed by phosphatidate cytidylyltransferase: Nitsa_0231.
2) CDP-diacylglycerol => Phosphatidylserine. CDP-diacylglycerol + L-Serine <=> CMP + Phosphatidylserine (R01800, EC 2.7.8.8). Catalysed by CDP-diacylglycerol---serine O-phosphatidyltransferase: Nitsa_1689.
3) Phosphatidylserine => Phosphatidylethanolamine. Phosphatidylserine <=> Phosphatidylethanolamine + CO2 (R02055, EC 4.1.1.65). Catalysed by phosphatidylserine decarboxylase: Nitsa_0750.

Further reactions:
- 1,2-Diacyl-sn-glycerol => Phosphatidate. ATP + 1,2-Diacyl-sn-glycerol <=> ADP + Phosphatidate (R02240, EC 2.7.1.107). Catalysed by diacylglycerol kinase (ATP): Nitsa_0426.
- sn-Glycero-3-phosphocholine => sn-Glycerol 3-phosphate + Choline. sn-Glycero-3-phosphocholine + H2O <=> Choline + sn-Glycerol 3-phosphate (R01030, EC 3.1.4.46). Catalysed by glycerophosphoryl diester phosphodiesterase: Nitsa_1893.
- sn-Glycerol 3-phosphate <=> Glycerone phosphate. sn-Glycerol 3-phosphate + NAD+ <=> Glycerone phosphate + NADH + H+ (R00842, EC 1.1.1.94). Catalysed by glycerol-3-phosphate dehydrogenase (NAD(P)+): Nitsa_0710.
- 1-Acyl-sn-glycerol 3-phosphate => Phosphatidate. Phosphatidate + CoA <=> 1-Acyl-sn-glycerol 3-phosphate + Acyl-CoA (R02241, EC 2.3.1.51). Catalysed by 1-acyl-sn-glycerol-3-phosphate acyltransferase: Nitsa_1514.
- sn-Glycerol 3-phosphate <=> Glycerone phosphate. sn-Glycerol 3-phosphate + NADP+ <=> Glycerone phosphate + NADPH + H+ (R00844, EC 1.1.1.94). Catalysed by glycerol-3-phosphate dehydrogenase (NAD(P)+): Nitsa_0710.
- sn-Glycerol 3-phosphate => 1-Acyl-sn-glycerol 3-phosphate. Acyl phosphate + sn-Glycerol 3-phosphate <=> 1-Acyl-sn-glycerol 3-phosphate + Orthophosphate (R12241, EC 2.3.1.275). Catalysed by acyl phosphate:glycerol-3-phosphate acyltransferase: Nitsa_1906.
- sn-Glycero-3-phosphoethanolamine => Ethanolamine + sn-Glycerol 3-phosphate. sn-Glycero-3-phosphoethanolamine + H2O <=> Ethanolamine + sn-Glycerol 3-phosphate (R01470, EC 3.1.4.46). Catalysed by glycerophosphoryl diester phosphodiesterase: Nitsa_1893.
- 2-Acyl-sn-glycero-3-phosphoethanolamine => Phosphatidylethanolamine. Acyl-[acyl-carrier protein] + 2-Acyl-sn-glycero-3-phosphoethanolamine <=> Acyl-carrier protein + Phosphatidylethanolamine (R04864, EC 2.3.1.40). Catalysed by acyl-[acyl-carrier-protein]-phospholipid O-acyltransferase / long-chain-fatty-acid--[acyl-carrier-protein] ligase: Nitsa_0776.
- CDP-diacylglycerol => Phosphatidylglycerophosphate. CDP-diacylglycerol + sn-Glycerol 3-phosphate <=> CMP + Phosphatidylglycerophosphate (R01801, EC 2.7.8.5). Catalysed by CDP-diacylglycerol---glycerol-3-phosphate 3-phosphatidyltransferase: Nitsa_0917.
- Phosphatidylglycerophosphate => Phosphatidylglycerol. Phosphatidylglycerophosphate + H2O <=> Phosphatidylglycerol + Orthophosphate (R02029, EC 3.1.3.27). Catalysed by phosphatidylglycerophosphatase A: Nitsa_1668.

Modules complete in this genome:
- Phosphatidylethanolamine (PE) biosynthesis, PA => PS => PE (M00093)
